Quorum sensing - Sulfitobacter mediterraneus
KEGG pathway smed02024
Organism: Sulfitobacter mediterraneus (Prokaryotes > Bacteria > Alphaproteobacteria > Sulfitobacter)
Derived from the reference map by orthology, which does not show that the pathway is active here.
Class: Cellular Processes > Cellular community - prokaryotes

## Interactions and regulation (reference wiring, genes placed by orthology)
* Key: -> activation, -| inhibition, => induced expression, =| repressed expression, --- binding, -+- dissociation, ..> indirect effect, -/- lost interaction, ... state change.
* JNX03_09280 [cciR] =| JNX03_09280 [cciR]

## Genes
* hfq (JNX03_04095): RNA chaperone Hfq [K03666]
* JNX03_05745: anthranilate synthase component I [K01657; EC 4.1.3.27]
* JNX03_05770: aminodeoxychorismate/anthranilate synthase component II [K01658; EC 4.1.3.27]
* JNX03_04705: 3-deoxy-7-phosphoheptulonate synthase class II [K01626; EC 2.5.1.54]
* JNX03_15825: extracellular solute-binding protein [K02055]
* JNX03_15840: ABC transporter permease [K02053]
* JNX03_15835: ABC transporter permease [K02054]
* JNX03_15820: ABC transporter ATP-binding protein [K02052]
* JNX03_01035: substrate-binding domain-containing protein [K01999]
* JNX03_02725: substrate-binding protein [K01999]
* JNX03_04725: ABC transporter substrate-binding protein [K01999]
* JNX03_13040: ABC transporter substrate-binding protein [K01999]
* JNX03_15160: ABC transporter substrate-binding protein [K01999]
* JNX03_19535: ABC transporter substrate-binding protein [K01999]
* JNX03_19710: branched-chain amino acid ABC transporter substrate-binding protein [K01999]
* JNX03_20320: ABC transporter substrate-binding protein [K01999]
* JNX03_01050: branched-chain amino acid ABC transporter permease [K01997]
* JNX03_02720: branched-chain amino acid ABC transporter permease [K01997]
* JNX03_04740: branched-chain amino acid ABC transporter permease [K01997]
* JNX03_13020: branched-chain amino acid ABC transporter permease [K01997]
* JNX03_15150: branched-chain amino acid ABC transporter permease [K01997]
* JNX03_19540: branched-chain amino acid ABC transporter permease [K01997]
* JNX03_19705: branched-chain amino acid ABC transporter permease [K01997]
* JNX03_20325: branched-chain amino acid ABC transporter permease [K01997]
* JNX03_01055: branched-chain amino acid ABC transporter permease [K01998]
* JNX03_04745: branched-chain amino acid ABC transporter permease [K01998]
* JNX03_13025: branched-chain amino acid ABC transporter permease [K01998]
* JNX03_15155: branched-chain amino acid ABC transporter permease [K01998]
* JNX03_19545: branched-chain amino acid ABC transporter permease [K01998]
* JNX03_19700: branched-chain amino acid ABC transporter permease [K01998]
* JNX03_20330: branched-chain amino acid ABC transporter permease [K01998]
* JNX03_01040: ABC transporter ATP-binding protein [K01995]
* JNX03_02710: ABC transporter ATP-binding protein [K01995]
* JNX03_04730: ABC transporter ATP-binding protein [K01995]
* JNX03_13030: ABC transporter ATP-binding protein [K01995]
* JNX03_15145: ABC transporter ATP-binding protein [K01995]
* JNX03_19550: ABC transporter ATP-binding protein [K01995]
* JNX03_19695: ABC transporter ATP-binding protein [K01995]
* JNX03_20335: ABC transporter ATP-binding protein [K01995]
* JNX03_01045: ABC transporter ATP-binding protein [K01996]
* JNX03_02705: ABC transporter ATP-binding protein [K01996]
* JNX03_04735: ABC transporter ATP-binding protein [K01996]
* JNX03_13035: ABC transporter ATP-binding protein [K01996]
* JNX03_15165: ABC transporter ATP-binding protein [K01996]
* JNX03_19555: ABC transporter ATP-binding protein [K01996]
* JNX03_19690: ABC transporter ATP-binding protein [K01996]
* JNX03_20340: ABC transporter ATP-binding protein [K01996]
* JNX03_20240: MBL fold metallo-hydrolase [K13075; EC 3.1.1.81]
* JNX03_09280: LuxR family transcriptional regulator [K19731]
* JNX03_02700: AMP-binding protein [K01897; EC 6.2.1.3]
* JNX03_15140: AMP-binding protein [K01897; EC 6.2.1.3]
* JNX03_19215: AMP-binding protein [K01897; EC 6.2.1.3]
* JNX03_02635: transcriptional repressor [K09823]
* ribA (JNX03_14780): GTP cyclohydrolase II [K01497; EC 3.5.4.25]
* ribD (JNX03_01305): bifunctional diaminohydroxyphosphoribosylaminopyrimidine deaminase/5-amino-6-(5-phosphoribosylamino)uracil reductase RibD [K11752; EC 3.5.4.26, 1.1.1.193]
* JNX03_07665: DMT family transporter [K09936]
* JNX03_11770: DMT family transporter [K09936]
* JNX03_01715: ABC transporter substrate-binding protein [K02035]
* JNX03_04180: ABC transporter substrate-binding protein [K02035]
* JNX03_06375: peptide ABC transporter substrate-binding protein [K02035]
* JNX03_08070: ABC transporter substrate-binding protein [K02035]
* JNX03_08550: ABC transporter substrate-binding protein [K02035]
* JNX03_11375: ABC transporter substrate-binding protein [K02035]
* JNX03_13260: peptide ABC transporter substrate-binding protein [K02035]
* JNX03_13860: ABC transporter substrate-binding protein [K02035]
* JNX03_16400: ABC transporter substrate-binding protein [K02035]
* JNX03_17025: ABC transporter substrate-binding protein [K02035]
* JNX03_17050: peptide ABC transporter substrate-binding protein [K02035]
* JNX03_19415: ABC transporter substrate-binding protein [K02035]
* JNX03_19510: ABC transporter substrate-binding protein [K02035]
* JNX03_01710: ABC transporter permease [K02033]
* JNX03_02350: ABC transporter permease [K02033]
* JNX03_03765: ABC transporter permease [K02033]
* JNX03_06380: ABC transporter permease [K02033]
* JNX03_08075: ABC transporter permease [K02033]
* JNX03_08545: ABC transporter permease [K02033]
* JNX03_13835: ABC transporter permease [K02033]
* JNX03_16395: ABC transporter permease [K02033]
* JNX03_17030: ABC transporter permease [K02033]
* JNX03_19410: ABC transporter permease [K02033]
* JNX03_19505: ABC transporter permease [K02033]
* JNX03_01705: ABC transporter permease [K02034]
* JNX03_02355: ABC transporter permease [K02034]
* JNX03_03760: ABC transporter permease [K02034]
* JNX03_06385: ABC transporter permease [K02034]
* JNX03_08080: ABC transporter permease [K02034]
* JNX03_08540: ABC transporter permease [K02034]
* JNX03_13830: ABC transporter permease [K02034]
* JNX03_16390: ABC transporter permease [K02034]
* JNX03_17035: ABC transporter permease [K02034]
* JNX03_19405: ABC transporter permease [K02034]
* JNX03_19500: ABC transporter permease [K02034]
* JNX03_01700: ABC transporter ATP-binding protein [K02031]
* JNX03_02360: ABC transporter ATP-binding protein [K02031]
* JNX03_03755: ABC transporter ATP-binding protein [K02031]
* JNX03_06370: ABC transporter ATP-binding protein [K02031]
* JNX03_08085: ABC transporter ATP-binding protein [K02031]
* JNX03_08535: ABC transporter ATP-binding protein [K02031]
* JNX03_13825: ABC transporter ATP-binding protein [K02031]
* JNX03_16405: ABC transporter ATP-binding protein [K02031]
* JNX03_17040: ABC transporter ATP-binding protein [K02031]
* JNX03_19400: ABC transporter ATP-binding protein [K02031]
* JNX03_19495: ABC transporter ATP-binding protein [K02031]
* JNX03_02345: ATP-binding cassette domain-containing protein [K02032]
* JNX03_08530: ATP-binding cassette domain-containing protein [K02032]
* JNX03_17045: dipeptide ABC transporter ATP-binding protein [K02032]
* JNX03_19490: ATP-binding cassette domain-containing protein [K02032]
* yidC (JNX03_10470): membrane protein insertase YidC [K03217]
* secE (JNX03_10800): preprotein translocase subunit SecE [K03073]
* secG (JNX03_07345): preprotein translocase subunit SecG [K03075]
* secY (JNX03_10575): preprotein translocase subunit SecY [K03076]
* yajC (JNX03_01940): preprotein translocase subunit YajC [K03210]
* secA (JNX03_13220): preprotein translocase subunit SecA [K03070; EC 7.4.2.8]
* ftsY (JNX03_06900): signal recognition particle-docking protein FtsY [K03110]
* secB (JNX03_13500): protein-export chaperone SecB [K03071]
* ffh (JNX03_11245): signal recognition particle protein [K03106; EC 3.6.5.4]
